Propanoate metabolism - Cellulosimicrobium sp. TH-20
KEGG pathway cet00640
Organism: Cellulosimicrobium sp. TH-20 (Prokaryotes > Bacteria > Actinomycetota > Cellulosimicrobium)
Genes are placed on KEGG's reference pathway by orthology. The organism may not use every step.
Class: Metabolism > Carbohydrate metabolism

Reactions
* Propanoyl-CoA <=> Propenoyl-CoA. Propanoyl-CoA + Oxygen <=> Propenoyl-CoA + Hydrogen peroxide (R12356, EC 1.3.3.6). Catalysed by acyl-CoA oxidase: B8281_00930.
* Propanoyl-CoA => (S)-Methylmalonyl-CoA. ATP + Propanoyl-CoA + HCO3- <=> ADP + Orthophosphate + (S)-Methylmalonyl-CoA (R01859, EC 6.4.1.3). Catalysed by acetyl-CoA/propionyl-CoA/long-chain acyl-CoA carboxylase, biotin carboxylase, biotin carboxyl carrier protein: B8281_16125; propionyl-CoA/long-chain acyl-CoA carboxylase carboxyl transferase subunit: B8281_16090.
* Oxaloacetate + Propanoyl-CoA <=> 2-Methylcitrate. 2-Methylcitrate + CoA <=> Propanoyl-CoA + Oxaloacetate + H2O (R00931, EC 2.3.3.5). Catalysed by 2-methylcitrate synthase: B8281_06835.
* 2-Methylcitrate => (Z)-But-2-ene-1,2,3-tricarboxylate. 2-Methylcitrate <=> (Z)-But-2-ene-1,2,3-tricarboxylate + H2O (R04424, EC 4.2.1.79). Catalysed by 2-methylcitrate dehydratase: B8281_06825.
* (Z)-But-2-ene-1,2,3-tricarboxylate <=> (2S,3R)-3-Hydroxybutane-1,2,3-tricarboxylate. (2S,3R)-3-Hydroxybutane-1,2,3-tricarboxylate <=> (Z)-But-2-ene-1,2,3-tricarboxylate + H2O (R04425, EC 4.2.1.99). Catalysed by aconitate hydratase A / 2-methylisocitrate dehydratase: acnA (B8281_13915).
* (2S,3R)-3-Hydroxybutane-1,2,3-tricarboxylate <=> Succinate. (2S,3R)-3-Hydroxybutane-1,2,3-tricarboxylate <=> Pyruvate + Succinate (R00409, EC 4.1.3.30). Catalysed by isocitrate/methylisocitrate lyase: B8281_16620; methylisocitrate lyase: B8281_06830.
* Propanoyl-CoA <=> Propionyladenylate. Propionyladenylate + CoA <=> AMP + Propanoyl-CoA (R00926, EC 6.2.1.1). Catalysed by acetyl-CoA synthetase: B8281_00360.
* Propionyladenylate <=> Propanoate. ATP + Propanoate <=> Diphosphate + Propionyladenylate (R01354, EC 6.2.1.1). Catalysed by acetyl-CoA synthetase: B8281_00360.
* Propanoyl phosphate <=> Propanoyl-CoA. Propanoyl-CoA + Orthophosphate <=> Propanoyl phosphate + CoA (R00921, EC 2.3.1.8). Catalysed by phosphate acetyltransferase: B8281_17345.
* 2-Oxobutanoate <=> Propanoyl-CoA. 2-Oxobutanoate + CoA <=> Propanoyl-CoA + Formate (R06987, EC 2.3.1.54). Catalysed by formate C-acetyltransferase: B8281_13885.
* Thiamin diphosphate + 2-Oxobutanoate => 2-(alpha-Hydroxypropyl)thiamine diphosphate. 2-Oxobutanoate + Thiamin diphosphate <=> 2-(alpha-Hydroxypropyl)thiamine diphosphate + CO2 (R10996, EC 1.2.4.4). Catalysed by 2-oxoisovalerate dehydrogenase E1 component subunit alpha: B8281_02115, B8281_02395; 2-oxoisovalerate dehydrogenase E1 component subunit beta: B8281_02110, B8281_02390.
* 2-(alpha-Hydroxypropyl)thiamine diphosphate + Enzyme N6-(lipoyl)lysine <=> Enzyme N6-(S-propyldihydrolipoyl)lysine + Thiamin diphosphate (R10997, EC 1.2.4.4). Catalysed by 2-oxoisovalerate dehydrogenase E1 component subunit alpha: B8281_02115, B8281_02395; 2-oxoisovalerate dehydrogenase E1 component subunit beta: B8281_02110, B8281_02390.
* Enzyme N6-(S-propyldihydrolipoyl)lysine => Enzyme N6-(dihydrolipoyl)lysine + Propanoyl-CoA. Propanoyl-CoA + Enzyme N6-(dihydrolipoyl)lysine <=> CoA + Enzyme N6-(S-propyldihydrolipoyl)lysine (R10998, EC 2.3.1.168). Catalysed by 2-oxoisovalerate dehydrogenase E2 component (dihydrolipoyl transacylase): B8281_02105, B8281_02385.
* Enzyme N6-(dihydrolipoyl)lysine => Enzyme N6-(lipoyl)lysine. Enzyme N6-(dihydrolipoyl)lysine + NAD+ <=> Enzyme N6-(lipoyl)lysine + NADH + H+ (R07618, EC 1.8.1.4). Catalysed by dihydrolipoyl dehydrogenase: B8281_10160, B8281_11240.
* Propanoate <=> Propanoyl phosphate. ATP + Propanoate <=> ADP + Propanoyl phosphate (R01353, EC 2.7.2.1). Catalysed by acetate kinase: B8281_17350.
* Acetyl-CoA => Malonyl-CoA. ATP + Acetyl-CoA + HCO3- <=> ADP + Orthophosphate + Malonyl-CoA (R00742, EC 6.4.1.2). Catalysed by acetyl-CoA/propionyl-CoA/long-chain acyl-CoA carboxylase, biotin carboxylase, biotin carboxyl carrier protein: B8281_16125.
* Succinate <=> Succinyl-CoA. ATP + Succinate + CoA <=> ADP + Orthophosphate + Succinyl-CoA (R00405, EC 6.2.1.5). Catalysed by succinyl-CoA synthetase alpha subunit: B8281_17175; succinyl-CoA synthetase beta subunit: B8281_17180.
* 2-Hydroxybutanoic acid <=> 2-Oxobutanoate. 2-Hydroxybutanoic acid + NAD+ <=> 2-Oxobutanoate + NADH + H+ (R01000, EC 1.1.1.27). Catalysed by L-lactate dehydrogenase: B8281_03300, B8281_14635.
* Hydroxyacetone => Propane-1,2-diol. Propane-1,2-diol + NAD+ <=> Hydroxyacetone + NADH + H+ (R10717, EC 1.1.1.6). Catalysed by glycerol dehydrogenase: B8281_00190.
* (S)-Lactaldehyde <=> Methylglyoxal. (S)-Lactaldehyde + NAD+ <=> Methylglyoxal + NADH + H+ (R10715, EC 1.1.1.6). Catalysed by glycerol dehydrogenase: B8281_00190.

Compounds on the reference map, across all species
Acetyl-CoA; Oxaloacetate; Succinate; Thiamin diphosphate; Malonyl-CoA; Succinyl-CoA; beta-Alanine; Propanoyl-CoA; 2-Oxobutanoate; Glycerone phosphate; Propanoate; (S)-Lactate; 3-Oxopropanoate; (S)-Lactaldehyde; Propanal; Acrylic acid; Methylglyoxal; Propane-1,2-diol; (S)-Methylmalonyl-CoA; Propynoate; Lactoyl-CoA; Propenoyl-CoA; 3-Hydroxypropanoate; (R)-Methylmalonyl-CoA; Methylmalonate; 2-Methylcitrate; beta-Alanyl-CoA; Propanoyl phosphate; (Z)-But-2-ene-1,2,3-tricarboxylate; (2S,3R)-3-Hydroxybutane-1,2,3-tricarboxylate; Hydroxyacetone; 3-Hydroxypropionyl-CoA; Propane-1-ol; Propionyladenylate; 2-Hydroxybutanoic acid; 3-Oxopropionyl-CoA; (S)-Methylmalonate semialdehyde; Enzyme N6-(lipoyl)lysine; Enzyme N6-(dihydrolipoyl)lysine; 2-(alpha-Hydroxypropyl)thiamine diphosphate; Enzyme N6-(S-propyldihydrolipoyl)lysine; 2-Methyl-trans-aconitate

Modules complete in this genome
* Methylcitrate cycle (M00982)

Related pathways
* Glycolysis / Gluconeogenesis; Citrate cycle (TCA cycle); Glycine, serine and threonine metabolism; Cysteine and methionine metabolism; Valine, leucine and isoleucine degradation; beta-Alanine metabolism; Pyruvate metabolism; C5-Branched dibasic acid metabolism; Pantothenate and CoA biosynthesis
